MapMan bin: RNA biosynthesis > RNA polymerase II-dependent transcription > transcription initiation > TFIIh basal transcription factor complex > CAK kinase module > catalytic kinase component CDKD
Species: Arabidopsis thaliana
Database: MapMan bin assignment (MapMan store resource 532)
Identifier: 15.3.3.5.2.2
Parent bin: RNA biosynthesis > RNA polymerase II-dependent transcription > transcription initiation > TFIIh basal transcription factor complex > CAK kinase module

Genes assigned to this bin (3):
- CAK4 (CDK-activating kinase 4)
- CDKD1;1 (cyclin-dependent kinase D1;1)
- CDKD1;3 (cyclin-dependent kinase D1;3)
